Aldosterone synthesis and secretion - Pongo abelii (Sumatran orangutan)
KEGG pathway pon04925
Organism: Pongo abelii (Sumatran orangutan) (Eukaryotes > Animals > Mammals > Primates)
Genes are placed on KEGG's reference pathway by orthology. The organism may not use every step.
Class: Organismal Systems > Endocrine system

Interactions and regulation (reference wiring, genes placed by orthology)
  Key: -> activation, -| inhibition, => induced expression, =| repressed expression, --- binding, -+- dissociation, ..> indirect effect, -/- lost interaction, ... state change.
  AGT -> AGTR1
  AGTR1 -> GNAQ/GNA11/129052407 [GNAQ]
  GNAQ/GNA11/129052407 [GNAQ] -> PLCB1 group (PLCB1, PLCB2, PLCB3, PLCB4)
  PLCB1 group -> D-myo-Inositol 1,4,5-trisphosphate; Diacylglycerol
  PLCB1 group -| KCNK3/KCNK9 (indirect effect)
  D-myo-Inositol 1,4,5-trisphosphate -> ITPR1/ITPR2/ITPR3
  Diacylglycerol -> PRKCA group (PRKCA, PRKCB, PRKCG, PRKCE)
  PRKCA group ..> PRKD3/PRKD1/PRKD2 (phosphorylation)
  PRKD3/PRKD1/PRKD2 -> the complex of ATF1 + CREB1 group (CREB1, ATF2, ATF4, CREB3L2, CREB3L1, CREB3L4, CREB3, CREB3L3, CREB5, ATF6B, 100431578 [ATF4]) (phosphorylation)
  Calcium cation -> CALM1 group (CALM1, CALM3, CALM2, CALML5, CALML3, CALML6, CALML4, 100455662 [CALM], 103892390 [CALM])
  CALM1 group -> CAMK1 group (CAMK1, CAMK1D, CAMK1G, CAMK2A, CAMK2B, CAMK2D, CAMK2G, CAMK4)
  CAMK1 group -> the complex of ATF1 + CREB1 group (phosphorylation)
  NR4A2 => CYP11B2; STAR
  NR4A1 => CYP11B2; STAR
  CREB1 group => CYP11B2; STAR
  POMC is linked to MC2R (relation type not given)
  MC2R -> GNAS/129047212 [GNAS]
  GNAS/129047212 [GNAS] -> ADCY1 group (ADCY1, ADCY2, ADCY3, ADCY4, ADCY5, ADCY6, ADCY7, ADCY8, ADCY9)
  ADCY1 group -> 3',5'-Cyclic AMP
  3',5'-Cyclic AMP -> PRKACB/PRKACG/PRKACA
  PRKACB/PRKACG/PRKACA -> the complex of ATF1 + CREB1 group (phosphorylation)
  NPPA -> NPR1
  NPR1 -> 3',5'-Cyclic GMP
  3',5'-Cyclic GMP -> PDE2A

Genes
  100450898: LOW QUALITY PROTEIN: 3 beta-hydroxysteroid dehydrogenase/Delta 5-->4-isomerase type 1-like [K00070; EC 1.1.1.145, 5.3.3.1]
  HSD3B1 (100451655): 3 beta-hydroxysteroid dehydrogenase/Delta 5-->4-isomerase type 1 [K00070; EC 1.1.1.145, 5.3.3.1]
  100452394: 3 beta-hydroxysteroid dehydrogenase/Delta 5-->4-isomerase type 2 isoform X1 [K00070; EC 1.1.1.145, 5.3.3.1]
  100455460: 3beta-hydroxy-Delta5-steroid dehydrogenase / steroid Delta-isomerase [K00070; EC 1.1.1.145, 5.3.3.1]
  CYP11A1 (100433169): cholesterol side-chain cleavage enzyme, mitochondrial isoform X1 [K00498; EC 1.14.15.6]
  100461354: steroid 21-hydroxylase isoform X1 [K00513; EC 1.14.14.16]
  112131288: LOW QUALITY PROTEIN: steroid 21-hydroxylase-like [K00513; EC 1.14.14.16]
  112133772: steroid 21-monooxygenase [K00513; EC 1.14.14.16]
  ATP1A2 (100172203): sodium/potassium-transporting ATPase subunit alpha-2 [K01539; EC 7.2.2.13]
  ATP1A1 (100174388): sodium/potassium-transporting ATPase subunit alpha-1 [K01539; EC 7.2.2.13]
  ATP1A3 (100440055): sodium/potassium-transporting ATPase subunit alpha-3 isoform X1 [K01539; EC 7.2.2.13]
  ATP1A4 (100451523): sodium/potassium-transporting ATPase subunit alpha-4 isoform X1 [K01539; EC 7.2.2.13]
  ATP1B1 (100173011): sodium/potassium-transporting ATPase subunit beta-1 [K01540]
  ATP1B2 (100434842): sodium/potassium-transporting ATPase subunit beta-2 [K01540]
  ATP1B4 (100440451): protein ATP1B4 isoform X1 [K01540]
  ATP1B3 (100447776): sodium/potassium-transporting ATPase subunit beta-3 isoform X1 [K01540]
  CALM1 (100172680): calmodulin-1 [K02183]
  CALM3 (100172890): calmodulin [K02183]
  CALM2 (100173214): calmodulin-2 [K02183]
  CALML5 (100436432): calmodulin-like protein 5 [K02183]
  CALML3 (100436811): calmodulin-like protein 3 [K02183]
  CALML6 (100444426): calmodulin-like protein 6 isoform X1 [K02183]
  CALML4 (100451658): calmodulin-like protein 4 isoform X1 [K02183]
  100455662: calmodulin-alpha-like [K02183]
  103892390: calmodulin-like [K02183]
  PRKCA (100434355): protein kinase C alpha type isoform X2 [K02677; EC 2.7.11.13]
  AGTR1 (100461588): type-1 angiotensin II receptor [K04166]
  MC2R (100436726): adrenocorticotropic hormone receptor [K04200]
  PRKACB (100174748): cAMP-dependent protein kinase catalytic subunit beta isoform 2 [K04345; EC 2.7.11.11]
  PRKACG (100431906): cAMP-dependent protein kinase catalytic subunit gamma [K04345; EC 2.7.11.11]
  PRKACA (100437102): cAMP-dependent protein kinase catalytic subunit alpha isoform X1 [K04345; EC 2.7.11.11]
  100431578: cyclic AMP-dependent transcription factor ATF-4 [K04374]
  ATF4 (100462459): cyclic AMP-dependent transcription factor ATF-4 [K04374]
  ATF2 (100450554): cyclic AMP-dependent transcription factor ATF-2 isoform X1 [K04450]
  NR4A1 (100172457): nuclear receptor subfamily 4immunitygroup A member 1 [K04465]
  CAMK2A (100172212): calcium/calmodulin-dependent protein kinase type II subunit alpha [K04515; EC 2.7.11.17]
  CAMK2B (100433531): calcium/calmodulin-dependent protein kinase type II subunit beta isoform X8 [K04515; EC 2.7.11.17]
  CAMK2D (100436747): calcium/calmodulin-dependent protein kinase type II subunit delta isoform X8 [K04515; EC 2.7.11.17]
  CAMK2G (100462386): calcium/calmodulin-dependent protein kinase type II subunit gamma isoform X2 [K04515; EC 2.7.11.17]
  GNAS (100442753): guanine nucleotide-binding protein G(s) subunit alpha isoforms XLas isoform X3 [K04632]
  GNAS (103888841): guanine nucleotide-binding protein G(s) subunit alpha isoform X1 [K04632]
  129047212: guanine nucleotide-binding protein G(s) subunit alpha [K04632]
  GNAQ (100458686): guanine nucleotide-binding protein G(q) subunit alpha isoform X1 [K04634]
  129052407: guanine nucleotide-binding protein G(q) subunit alpha [K04634]
  GNA11 (100460338): guanine nucleotide-binding protein subunit alpha-11 [K04635]
  CACNA1C (100442085): voltage-dependent L-type calcium channel subunit alpha-1C isoform X5 [K04850]
  CACNA1D (100453904): voltage-dependent L-type calcium channel subunit alpha-1D isoform X5 [K04851]
  CACNA1F (100431752): voltage-dependent L-type calcium channel subunit alpha-1F [K04853]
  CACNA1G (100457657): voltage-dependent T-type calcium channel subunit alpha-1G [K04854]
  CACNA1H (100451537): voltage-dependent T-type calcium channel subunit alpha-1H [K04855]
  CACNA1I (100432497): voltage-dependent T-type calcium channel subunit alpha-1I isoform X1 [K04856]
  CACNA1S (100433948): voltage-dependent L-type calcium channel subunit alpha-1S [K04857]
  KCNK3 (100449819): potassium channel subfamily K member 3 [K04914]
  KCNK9 (100444018): potassium channel subfamily K member 9 [K04919]
  ITPR1 (100445922): inositol 1,4,5-trisphosphate receptor type 1 isoform X1 [K04958]
  ITPR2 (100434318): inositol 1,4,5-trisphosphate receptor type 2 isoform X1 [K04959]
  ITPR3 (100434127): inositol 1,4,5-trisphosphate receptor type 3 isoform X1 [K04960]
  KCNJ5 (100446377): G protein-activated inward rectifier potassium channel 4 [K04999]
  POMC (100460464): pro-opiomelanocortin [K05228]
  ATP2B1 (100172812): plasma membrane calcium-transporting ATPase 1 isoform X1 [K05850; EC 7.2.2.10]
  ATP2B3 (100438617): plasma membrane calcium-transporting ATPase 3 isoform X3 [K05850; EC 7.2.2.10]
  ATP2B4 (100446010): plasma membrane calcium-transporting ATPase 4 isoform X1 [K05850; EC 7.2.2.10]
  ATP2B2 (100450436): plasma membrane calcium-transporting ATPase 2 isoform X1 [K05850; EC 7.2.2.10]
  PLCB1 (100434502): 1-phosphatidylinositol 4,5-bisphosphate phosphodiesterase beta-1 isoform X1 [K05858; EC 3.1.4.11]
  PLCB2 (100458716): 1-phosphatidylinositol 4,5-bisphosphate phosphodiesterase beta-2 isoform X1 [K05858; EC 3.1.4.11]
  PLCB3 (100460060): 1-phosphatidylinositol 4,5-bisphosphate phosphodiesterase beta-3 [K05858; EC 3.1.4.11]
  PLCB4 (100461961): 1-phosphatidylinositol 4,5-bisphosphate phosphodiesterase beta-4 isoform X5 [K05858; EC 3.1.4.11]
  CAMK4 (100461605): calcium/calmodulin-dependent protein kinase type IV isoform X1 [K05869; EC 2.7.11.17]
  CREB1 (100294619): cyclic AMP-responsive element-binding protein 1 [K05870]
  PRKD3 (100438207): serine/threonine-protein kinase D3 isoform X1 [K06070; EC 2.7.11.13]
  PRKD1 (100441363): serine/threonine-protein kinase D1 isoform X4 [K06070; EC 2.7.11.13]
  PRKD2 (100447288): serine/threonine-protein kinase D2 isoform X1 [K06070; EC 2.7.11.13]
  LIPE (100445800): hormone-sensitive lipase isoform X2 [K07188; EC 3.1.1.79]
  CYP11B2 (100461139): cytochrome P450 11B2, mitochondrial isoform X1 [K07433; EC 1.14.15.4, 1.14.15.5]
  ADCY1 (100449504): adenylate cyclase type 1 [K08041; EC 4.6.1.1]
  ADCY2 (100445431): adenylate cyclase type 2 isoform X2 [K08042; EC 4.6.1.1]
  ADCY3 (100431221): adenylate cyclase type 3 isoform X1 [K08043; EC 4.6.1.1]
  ADCY4 (100460806): adenylate cyclase type 4 [K08044; EC 4.6.1.1]
  ADCY5 (100454138): adenylate cyclase type 5 isoform X1 [K08045; EC 4.6.1.1]
  ADCY6 (100438178): adenylate cyclase type 6 isoform X2 [K08046; EC 4.6.1.1]
  ADCY7 (100436577): adenylate cyclase type 7 [K08047; EC 4.6.1.1]
  ADCY8 (100461383): adenylate cyclase type 8 isoform X1 [K08048; EC 4.6.1.1]
  ADCY9 (103889530): adenylate cyclase type 9 isoform X1 [K08049; EC 4.6.1.1]
  NR4A2 (100452042): nuclear receptor subfamily 4 group A member 2 [K08558]
  CAMK1 (100432476): calcium/calmodulin-dependent protein kinase type 1 isoform X1 [K08794; EC 2.7.11.17]
  CAMK1D (100460905): calcium/calmodulin-dependent protein kinase type 1D isoform X1 [K08794; EC 2.7.11.17]
  CAMK1G (100462399): calcium/calmodulin-dependent protein kinase type 1G [K08794; EC 2.7.11.17]
  CREB5 (100439720): cyclic AMP-responsive element-binding protein 5 isoform X3 [K09047]
  CREB3L2 (100127093): cyclic AMP-responsive element-binding protein 3-like protein 2 [K09048]
  CREB3L1 (100432292): cyclic AMP-responsive element-binding protein 3-like protein 1 isoform X1 [K09048]
  CREB3L4 (100436186): cyclic AMP-responsive element-binding protein 3-like protein 4 isoform X1 [K09048]
  CREB3 (100438869): cyclic AMP-responsive element-binding protein 3 [K09048]
  CREB3L3 (100441756): cyclic AMP-responsive element-binding protein 3-like protein 3 isoform X1 [K09048]
  ATF6B (100172895): cyclic AMP-dependent transcription factor ATF-6 beta [K09049]
  ATF1 (100433451): activating transcription factor 1 [K09053]
  AGT (100458106): angiotensinogen [K09821]
  NPR1 (100442459): atrial natriuretic peptide receptor 1 isoform X1 [K12323; EC 4.6.1.2]
  NPPA (100450656): natriuretic peptides A [K12334]
  LDLR (100447659): low-density lipoprotein receptor isoform X1 [K12473]
  DAGLA (100437303): sn1-specific diacylglycerol lipase alpha [K13806; EC 3.1.1.116]
  DAGLB (100444000): sn1-specific diacylglycerol lipase beta isoform X1 [K13806; EC 3.1.1.116]
  SCARB1 (100459938): scavenger receptor class B member 1 isoform X1 [K13885]
  100432306: calcium release-activated calcium channel protein 1 [K16056]
  STAR (100455906): steroidogenic acute regulatory protein, mitochondrial [K16931]
  PRKCE (100440778): protein kinase C epsilon type [K18050; EC 2.7.11.13]
  PDE2A (100446505): cGMP-dependent 3',5'-cyclic phosphodiesterase isoform X1 [K18283; EC 3.1.4.17]
  PRKCB (100439900): protein kinase C beta type isoform X2 [K19662; EC 2.7.11.13]
  PRKCG (100451563): protein kinase C gamma type isoform X1 [K19663; EC 2.7.11.13]
